Organism: Ceratophyllum demersum
Source: MapMan bin assignment (PLAZA 5.0)

Genes assigned to this bin (2):
- CDE05G0195
- CDE05G2742

MapMan bin: Nucleotide metabolism > pyrimidines > catabolism > cytidine deaminase
Identifier: 6.2.4.2
Parent bin: Nucleotide metabolism > pyrimidines > catabolism
